Heme biosynthesis in Vescimonas fastidiosa MM35

Genome GCF_018326305.1 (Clostridia); 3 of 14 orthologous groups present.

- GlnS, Glutamyl-tRNA synthetase (COG0008; EC 6.1.1.17): KI236_RS00565 (WP_212818408.1, 580 aa), KI236_RS05220 (WP_212819886.1, 494 aa)
- HemN, Coproporphyrinogen III oxidase, SAM-dependent (COG0635; EC 1.3.98.3): KI236_RS07475 (WP_212820758.1, 401 aa), KI236_RS07995 (WP_212820953.1, 492 aa)
- FldA, Protoporphyrinogen IX dehydrogenase (menaquionone) (COG0716; EC 1.3.5.3): KI236_RS04035 (WP_022177396.1, 170 aa), KI236_RS05840 (WP_212820125.1, 161 aa), KI236_RS10405 (WP_008982904.1, 159 aa)
Not found in this genome: HemA (COG0373), HemL (COG0001), HemB (COG0113), HemC (COG0181), HemD (COG1587), HemE (COG0407), HemF (COG0408), HemY (COG1232), HemJ (COG1981), HemH (COG0276), CysG2 (COG1648)
